One subsystem of EMBL GEMs Flavobacterium xueshanense CGMCC 1 9227, a genome-scale metabolic model of Flavobacterium xueshanense CGMCC 1 9227: 3 reactions and 3 genes.
The model file names no subsystems; reactions are grouped by the subsystem or pathway that their identifiers have in BiGG, VMH, KEGG or MetaCyc, so a group may be only a fragment of its pathway.

1. ACP1 FMN, EC 3.1.3.2
   FMN + H2O -> Phosphate + Riboflavin  (cytosol)
   Genes: WP_091204454.1

2. GTP cyclohydrolase II
   GTP + 3 H2O -> Formate + 2 H+ + Diphosphate + 2 5 Diamino 6 hydroxy 4 5 phosphoribosylamino pyrimidine  (cytosol)
   Genes: WP_091206411.1

3. Diaminohydroxyphosphoribosylaminopyrimidine deaminase
   H+ + H2O + 2 5 Diamino 6 hydroxy 4 5 phosphoribosylamino pyrimidine -> 5-Amino-6-(5'-phosphoribosylamino)uracil + Ammonium  (cytosol)
   Genes: WP_091204134.1

Subsystem: Riboflavin metabolism